Organism: Chenopodium quinoa
Source: MapMan bin assignment (MapMan store resource 546)

Genes assigned to this bin (10):
aur62001480-ra, aur62013367-ra, aur62022452-ra, aur62039325-ra, aur62037933-ra, aur62024910-ra, aur62011124-ra, aur62016150-ra, aur62030632-ra, aur62041787-ra

MapMan bin: Solute transport > carrier-mediated transport > DMT superfamily > NST-TPT group > nucleotide sugar transporter (UAfT)
Identifier: 24.2.1.1.10
Parent bin: Solute transport > carrier-mediated transport > DMT superfamily > NST-TPT group
